Carbohydrate metabolism > oligosaccharide metabolism > galactinol synthase
Arabidopsis thaliana, MapMan bin assignment (MapMan store resource 532)

Identifier: 3.4.1
Parent bin: Carbohydrate metabolism > oligosaccharide metabolism

Genes assigned to this bin (8):
- GolS1 (galactinol synthase 1)
- GolS10 (Nucleotide-diphospho-sugar transferases superfamily protein)
- GolS2 (galactinol synthase 2)
- GolS3 (galactinol synthase 3)
- GolS4 (galactinol synthase 4)
- GolS5 (galactinol synthase 5)
- GolS6 (galactinol synthase 6)
- GolS7 (galactinol synthase 7)
